Organism: Sagittula stellata E-37. Proteins placed by automatic annotation (unreviewed entries).

Sub-pathway: (S)-lactate from pyruvate
Step 1 of 1: L-lactate dehydrogenase (EC 1.1.1.27). Genes: SSE37_19107 (A3JXA9)
  (S)-lactate + NAD(+) = pyruvate + NADH + H(+) [RHEA:23444]

Pathway: pyruvate fermentation to lactate (fermentation) in Sagittula stellata E-37.
